Valine, leucine and isoleucine degradation in Algoriphagus machipongonensis PR1
Subsystem of EMBL GEMs Algoriphagus machipongonensis PR1, a genome-scale metabolic model of Algoriphagus machipongonensis PR1. It holds 4 reactions and 2 genes.
The model file names no subsystems; reactions are grouped by the subsystem or pathway that their identifiers have in BiGG, VMH, KEGG or MetaCyc, so a group may be only a fragment of its pathway.

reaction | equation | compartment | EC | gene rule | PMID
ECOAH12: 3-hydroxyacyl-CoA dehydratase (3-hydroxyisobutyryl-CoA) (mitochondria) | H2O + 2-Methylprop-2-enoyl-CoA => (S)-3-Hydroxyisobutyryl-CoA | cytosol | 4.2.1.17 | - | -
ECOAH9ir: 2 Methylprop 2 enoyl CoA  2 Methylbut 2 enoyl CoA | H2O + Trans-2-Methylbut-2-enoyl-CoA <=> (S)-3-Hydroxy-2-methylbutyryl-CoA | cytosol | 4.2.1.17 | - | -
HACD9: 3 hydroxyacyl CoA dehydrogenase  2 Methylacetoacetyl CoA | NAD+ + (S)-3-Hydroxy-2-methylbutyryl-CoA <=> H+ + NADH + 2-Methyl-3-acetoacetyl-CoA | cytosol | 1.1.1.35 | WP_008197813.1 | -
MACCOAT: 2-Methylacetyl-CoA thiolase | CoA + 2-Methyl-3-acetoacetyl-CoA => Acetyl-CoA + Propanoyl-CoA | cytosol | 2.3.1.9 | WP_008197809.1 | -